UDP-alpha-D-glucuronate biosynthesis in Mesobacillus boroniphilus JCM 21738

Class: Nucleotide-sugar biosynthesis. Proteins placed by automatic annotation (unreviewed entries).

Sub-pathway: UDP-alpha-D-glucuronate from UDP-alpha-D-glucose
Step 1 of 1: UDP-glucose 6-dehydrogenase (EC 1.1.1.22). Genes: JCM21738_2533 (W4RMP6), JCM21738_3880 (W4RS85)
  UDP-alpha-D-glucose + 2 NAD(+) + H2O = UDP-alpha-D-glucuronate + 2 NADH + 3 H(+) [RHEA:23596]
